Organism: Allium sativum
Source: MapMan bin assignment (PLAZA 5.0)

Genes assigned to this bin (7):
Asa3G02590, Asa3G03655, Asa4G05660, Asa4G05677, Asa5G02103, Asa7G03333, Asa8G02721

MapMan bin: Chromatin organisation > post-translational histone modification > histone lysine methylation > class-III histone methyltransferase (Trithorax)
Identifier: 12.3.3.4
Parent bin: Chromatin organisation > post-translational histone modification > histone lysine methylation
